MapMan bin: Cell cycle organisation > cell cycle control > cyclin-dependent regulation > cyclin-dependent protein kinase inhibitor activities
Species: Quercus lobata
Database: MapMan bin assignment (PLAZA 5.0)
Identifier: 13.1.1.3
Parent bin: Cell cycle organisation > cell cycle control > cyclin-dependent regulation
Child terms with annotated genes: Cell cycle organisation > cell cycle control > cyclin-dependent regulation > cyclin-dependent protein kinase inhibitor activities > inhibitor (KRP/ICK) (4); Cell cycle organisation > cell cycle control > cyclin-dependent regulation > cyclin-dependent protein kinase inhibitor activities > inhibitor (SIM) (14)

Cell cycle organisation > cell cycle control > cyclin-dependent regulation > cyclin-dependent protein kinase inhibitor activities > inhibitor (KRP/ICK) (4):
LOC115949627, LOC115967596, LOC115995049, QL09p054556

Cell cycle organisation > cell cycle control > cyclin-dependent regulation > cyclin-dependent protein kinase inhibitor activities > inhibitor (SIM) (14):
- LOC115949615 (cyclin-dependent protein kinase inhibitor SMR3-like)
- LOC115952387 (cyclin-dependent protein kinase inhibitor SMR11-like)
- LOC115953340 (cyclin-dependent protein kinase inhibitor SMR11-like)
- LOC115953496 (cyclin-dependent protein kinase inhibitor SMR3-like)
- LOC115970568 (cyclin-dependent kinase inhibitor SMR3-like protein)
- LOC115979957 (cyclin-dependent protein kinase inhibitor SMR1-like)
- LOC115982112 (cyclin-dependent protein kinase inhibitor SMR6-like)
- LOC115982229 (cyclin-dependent protein kinase inhibitor SMR1-like)
- QL01p004672
- QL01p014739
- QL01p030934
- QL07p021139
- QL07p048809
- SIM (cyclin-dependent protein kinase inhibitor)
